7,8-dihydroneopterin triphosphate biosynthesis in Mucilaginibacter ginkgonis

Class: Cofactor biosynthesis. Proteins placed by automatic annotation (unreviewed entries).

Sub-pathway: 7,8-dihydroneopterin triphosphate from GTP
Step 1 of 1: GTP cyclohydrolase I (EC 3.5.4.16). Genes: folE (GO620_015395, A0A6I4HXY7)
  GTP + H2O = 7,8-dihydroneopterin 3'-triphosphate + formate + H(+) [RHEA:17473]
